Cell cycle organisation > DNA replication > preinitiation > origin recognition complex > component ORC4
Marchantia polymorpha, MapMan bin assignment (PLAZA 5.0)

Identifier: 13.2.1.1.4
Parent bin: Cell cycle organisation > DNA replication > preinitiation > origin recognition complex

Genes assigned to this bin (1):
- Mapoly0031s0066
